Pathway: Protein export - Methylocystis echinoides
KEGG pathway meci03060
Organism: Methylocystis echinoides (Prokaryotes > Bacteria > Alphaproteobacteria > Methylocystis)
Projected from a reference pathway through KEGG orthologs, so not all of it need apply to this organism.
Only part of this genome's gene assignments is listed here.
Class: Genetic Information Processing > Folding, sorting and degradation

Genes
  arsA (RVU70_10000): arsenite/tail-anchored protein-transporting ATPase [K01551; EC 7.3.2.7, 7.3.-.-]
  arsA (RVU70_19405): arsenite/tail-anchored protein-transporting ATPase [K01551; EC 7.3.2.7, 7.3.-.-]
  ffs (RVU70_04305): signal recognition particle 4.5S RNA [K01983]
  secA (RVU70_04810): preprotein translocase subunit SecA [K03070; EC 7.4.2.8]
  secB (RVU70_07385): preprotein translocase subunit SecB [K03071]
  secE (RVU70_05485): preprotein translocase subunit SecE [K03073]
  secF (RVU70_01425): preprotein translocase subunit SecF [K03074]
  secG (RVU70_08585): preprotein translocase subunit SecG [K03075]
  secY (RVU70_08935): preprotein translocase subunit SecY [K03076]
  lepB (RVU70_01695): signal peptidase I [K03100; EC 3.4.21.89]
  lspA (RVU70_06355): signal peptidase II [K03101; EC 3.4.23.36]
  ffh (RVU70_07770): signal recognition particle subunit SRP54 [K03106; EC 3.6.5.4]
  ftsY (RVU70_14415): fused signal recognition particle receptor [K03110]
  tatC (RVU70_15730): sec-independent protein translocase protein TatC [K03118]
  yajC (RVU70_01415): preprotein translocase subunit YajC [K03210]
  yidC (RVU70_01855): YidC/Oxa1 family membrane protein insertase [K03217]
  secD (RVU70_01420): SecD/SecF fusion protein [K12257]
